oryzalexin D and E biosynthesis

Organism: Oryza glaberrima
Source: OglaberrimaCyc enzyme list, placed on PMN pathways by enzyme name (computationally predicted pathway/genome database)

Identifier: PWY-7478
Pathway class: Terpenoid Phytoalexin Biosynthesis
Linked pathways: oryzalexin D -> oryzalexin A, B, and C biosynthesis; ent-sandaracopimaradiene -> diterpene phytoalexins precursors biosynthesis
Expected taxonomic range: Magnoliopsida
Expected taxonomic range: Magnoliopsida
References: PMID 23545218, 16956633, 19662496, 20921179, 18216259, 17456599, 20615111, 15341631, 15542489, 17141283, 17480080, 22247270, 23795884, 22215681

Summary (from the reference record of this pathway):
One of the most important food plants in the world is rice (Orza sativa). It is the staple food for half of the world's population and the principal food crop in the lower-income countries. The plant family Poaceae is considered the main food resource for human diet and three members of that family, i.e. wheat, rice and corn provide 60% of the calories required by humans worldwide. Because of this impact on human society rice has been thoroughly researched, showing that during the process of rice domestication the genome was shaped through numerous artificial and natural selections and introgressions. The two cultivars of Oryza sativa, i.e. indica and japonica are thought to have diverged about 200.000 years ago, before domestication began, and have developed some different traits [PMID 23545218] which also may explain some divergences in the biochemistry of those cultivars [PMID 17456599]. Rice (Oryza sativa) is capable of producing a broad scope of about 15 different types of antimicrobial compounds in response to pathogenic attacks, for instance by the rice blast fungus Magnaporthe oryzae [PMID 16956633, 20615111]. Oryzalexine, like all the other phytoalexins are formed through bicyclyzation of geranylgeranyl diphosphate catalyzed by copalyl/labdadienyl diphosphate synthases (CPS) [PMID 15341631, 15542489] and further rearrangements/cyclization via kaurene synthase like (KSL) proteins (see diterpene phytoalexins precursors biosynthesis) [PMID 17141283]. Oryza sativa has become popular in the emerging theme of genetic clusters [PMID 20921179] which have been reported to be common amongst microbes [PMID 18216259] but are rather rare in plants [PMID 19662496]. The formation of the rice diterpenoid phytoalexins and allelochemicals, including oryzalexine D and E (this pathway) and oryzalexine A, B and C (see oryzalexin A, B, and C biosynthesis) originate from biosynthetic gene clusters on chromosome 2 and 4 [PMID 19662496]. Oryzalexine have been found in rice induced by UV-irradiation and shown to inhibit the spore germination of the blast fungus Pyricularia oryzae. The oryzalexin D and E biosynthesis pathway may proceed via different routes which remain to be verified. Most of the enzymes characterized in rice and involved in the biosynthesis of the various diterpenoid phytoalexins have been codon optimized, N-terminally modified for bacterial expression and introduced to an modular metabolic engineered system in E. coli [PMID 17480080]. The cytochrome P450 dependent diterpene olefin hydroxylase encoded by KOL4 (also referred to as CYP701A8) was shown to hydroxylate the C3α-position of ent-sandaracopimaradiene to form ent-sandaracopimaradien-3β-ol and, but with considerably less efficiency, accept 7β-hydroxy-ent-sandaracopimaradiene forming oryzalexin D in the process [PMID 22247270, 23795884]. The intermediate ent-sandaracopimaradien-3β-ol is substrate for two cytochrome P450 dependent monooxygenases which either hydroxylate at the C9β-position to form oryzalexin E or catalyze the hydroxylation of the C7β-position yielding oryzalexin D. The former reaction is carried out by cytochrome P450 dependent ent-sandaracopimardiene 9β-hydroxylase and the latter by cytochrome P450 dependent ent-sandaracopimardiene 7β-hydroxylase which are multifunctional oxidases also been able to hydroxylate ent-sandaracopimaradiene to form the elusive 7β-hydroxy-ent-sandaracopimaradiene in the possible secondary route towards oryzalexin D [PMID 22215681, 23795884].

Reaction steps:
1. ent-sandaracopimaradiene + a reduced [NADPH-hemoprotein reductase] + dioxygen => ent-sandaracopimaradien-3β-ol + an oxidized [NADPH-hemoprotein reductase] + H2O (EC 1.14.14.70; RXN-15379)
   no enzyme is linked to this step in the database
2. ent-sandaracopimaradien-3β-ol + a reduced [NADPH-hemoprotein reductase] + dioxygen => oryzalexin D + an oxidized [NADPH-hemoprotein reductase] + H2O (EC 1.14.14.123; RXN-15382)
   no enzyme is linked to this step in the database
3. ent-sandaracopimaradien-3β-ol + a reduced [NADPH-hemoprotein reductase] + dioxygen => oryzalexin E + an oxidized [NADPH-hemoprotein reductase] + H2O (EC 1.14.14.122; RXN-15381)
   enzyme: 3alpha-hydroxy-ent-sandaracopimardiene 9beta-monooxygenase, encoded by ORGLA09G0170600, ORGLA08G0174900, ORGLA08G0175000, ORGLA08G0175200, ORGLA08G0175300, ORGLA08G0153100, ORGLA02G0182500, ORGLA02G0183900, ORGLA06G0133700
   follows step 1
4. ent-sandaracopimaradiene + a reduced [NADPH-hemoprotein reductase] + dioxygen => 7β-hydroxy-ent-sandaracopimaradiene + an oxidized [NADPH-hemoprotein reductase] + H2O (EC 1.14.14.-; RXN-15394)
   no enzyme is linked to this step in the database
5. 7β-hydroxy-ent-sandaracopimaradiene + a reduced [NADPH-hemoprotein reductase] + dioxygen => oryzalexin D + an oxidized [NADPH-hemoprotein reductase] + H2O (EC 1.14.14.-; RXN-15441)
   no enzyme is linked to this step in the database

Genes (9): ORGLA09G0170600, ORGLA08G0174900, ORGLA08G0175000, ORGLA08G0175200, ORGLA08G0175300, ORGLA08G0153100, ORGLA02G0182500, ORGLA02G0183900, ORGLA06G0133700
